# Phytohormone action > ethylene

Organism: Brassica rapa
Source: MapMan bin assignment (PLAZA 5.0)

Phytohormone action > ethylene > biosynthesis (29):
- BraA01t00125Z
- BraA01t01703Z
- BraA01t02679Z
- BraA02t07141Z
- BraA02t09331Z
- BraA03t11353Z
- BraA03t12007Z
- BraA03t12269Z
- BraA03t13864Z
- BraA03t13955Z
- BraA03t14724Z
- BraA04t17364Z
- BraA05t19746Z
- BraA06t24134Z
- BraA06t24891Z
- BraA06t26196Z
- BraA07t30448Z
- BraA07t31808Z
- BraA08t34246Z
- BraA09t36570Z
- BraA09t37268Z
- BraA09t38355Z
- BraA09t39953Z
- BraA09t40781Z
- BraA09t41306Z
- BraA09t41761Z
- BraA10t42329Z
- BraA10t42628Z
- BraA10t43659Z

Phytohormone action > ethylene > perception and signal transduction (40):
BraA02t05017Z, BraA04t18778Z, BraA09t40940Z, BraA06t26125Z, BraA05t19038Z, BraA07t31508Z, BraA10t42540Z, BraA04t18600Z, BraA05t21684Z, BraA04t17561Z, BraA03t09787Z, BraA02t05616Z, BraA06t24665Z, BraA07t30609Z, BraA01t03318Z, BraA08t35600Z, BraA07t30131Z, BraA01t03507Z, BraA03t11890Z, BraA03t11673Z, BraA03t11536Z, BraA01t00713Z, BraA01t04519Z, BraA07t30961Z, BraA04t16468Z,
BraA10t43973Z, BraA08t32315Z, BraA04t18599Z, BraA10t45303Z, BraA01t02280Z, BraA03t13345Z, BraA09t40654Z, BraA09t36265Z, BraA04t17439Z, BraA10t45277Z, BraA05t19405Z, BraA08t34391Z, BraA03t09514Z, BraA02t06931Z, BraA07t30544Z

Identifier: 11.5
Parent bin: Phytohormone action
Child terms with annotated genes: Phytohormone action > ethylene > biosynthesis (29); Phytohormone action > ethylene > perception and signal transduction (40)
